Pathway: Benzoate degradation - Desulfuromonas soudanensis
KEGG pathway des00362
Organism: Desulfuromonas soudanensis (Prokaryotes > Bacteria > Thermodesulfobacteriota > Desulfuromonas)
Genes are placed on KEGG's reference pathway by orthology. The organism may not use every step.
Class: Metabolism > Xenobiotics biodegradation and metabolism

Reactions:
Catechol => 2-Hydroxymuconate semialdehyde. Catechol + Oxygen <=> 2-Hydroxymuconate semialdehyde (R00816, EC 1.13.11.2). Catalysed by catechol 2,3-dioxygenase: DSOUD_3121.
2-Hydroxymuconate <=> gamma-Oxalocrotonate (R03966, EC 5.3.2.6). Catalysed by 4-oxalocrotonate tautomerase: DSOUD_1426, DSOUD_1525, DSOUD_3303.
3-Oxoadipyl-CoA => Succinyl-CoA + Acetyl-CoA. Succinyl-CoA + Acetyl-CoA <=> CoA + 3-Oxoadipyl-CoA (R00829, EC 2.3.1.16). Catalysed by acetyl-CoA acyltransferase: DSOUD_2007, DSOUD_2215.
3-Hydroxypimeloyl-CoA => 3-Oxopimeloyl-CoA. 3-Hydroxypimeloyl-CoA + NAD+ <=> 3-Oxopimeloyl-CoA + NADH + H+ (R05305, EC 1.1.1.35). Catalysed by 3-hydroxyacyl-CoA dehydrogenase / enoyl-CoA hydratase / 3-hydroxybutyryl-CoA epimerase: DSOUD_2782; 3-hydroxyacyl-CoA dehydrogenase: DSOUD_2008.
3-Oxopimeloyl-CoA => Glutaryl-CoA. 3-Oxopimeloyl-CoA + CoA <=> Glutaryl-CoA + Acetyl-CoA (R05586, EC 2.3.1.16). Catalysed by acetyl-CoA acyltransferase: DSOUD_2007, DSOUD_2215.
Crotonoyl-CoA => (S)-3-Hydroxybutanoyl-CoA. (S)-3-Hydroxybutanoyl-CoA <=> Crotonoyl-CoA + H2O (R03026, EC 4.2.1.17). Catalysed by 3-hydroxyacyl-CoA dehydrogenase / enoyl-CoA hydratase / 3-hydroxybutyryl-CoA epimerase: DSOUD_2782.
(S)-3-Hydroxybutanoyl-CoA => Acetoacetyl-CoA. (S)-3-Hydroxybutanoyl-CoA + NADP+ <=> Acetoacetyl-CoA + NADPH + H+ (R01976, EC 1.1.1.157). Catalysed by 3-hydroxybutyryl-CoA dehydrogenase: DSOUD_0308.
Acetoacetyl-CoA => Acetyl-CoA. 2 Acetyl-CoA <=> CoA + Acetoacetyl-CoA (R00238, EC 2.3.1.16, 2.3.1.9). Catalysed by acetyl-CoA C-acetyltransferase: DSOUD_0307, DSOUD_0415, DSOUD_2896; acetyl-CoA acyltransferase: DSOUD_2007, DSOUD_2215.
Glutaconyl-1-CoA => Crotonoyl-CoA. Glutaconyl-1-CoA <=> Crotonoyl-CoA + CO2 (R03028, EC 1.3.8.6, 7.2.4.5). Catalysed by carboxybiotin decarboxylase: DSOUD_0389.
3-Sulfocatechol => 2-Hydroxymuconate. 3-Sulfocatechol + Oxygen + H2O <=> 2-Hydroxymuconate + Sulfite (R07795, EC 1.13.11.2). Catalysed by catechol 2,3-dioxygenase: DSOUD_3121.
